# DNA damage response > nonhomologous end-joining (NHEJ) repair > DNA ligase (LIG6)

Organism: Calamus simplicifolius
Source: MapMan bin assignment (PLAZA 5.0)

Genes assigned to this bin (1):
- CALSI_Maker00050199

Identifier: 14.4.5
Parent bin: DNA damage response > nonhomologous end-joining (NHEJ) repair
